Bacillus mycoides JAS06/3

Carbohydrate-active enzymes of this genome, by CAZy family (locus or protein name [GenBank protein]).
Taxonomy ID: 1405
Lineage: cellular organisms; Bacteria; Bacillati; Bacillota; Bacilli; Caryophanales; Bacillaceae; Bacillus; Bacillus cereus group
Glycoside Hydrolases (GH) in 27 proteins; GlycosylTransferases (GT) in 45 proteins; Carbohydrate Esterases (CE) in 12 proteins; Auxiliary Activitys (AA) in 4 proteins; Carbohydrate-Binding Modules (CBM) in 20 proteins

GH1
  EXW39_19040 [QWH62143.1]
GH3
  EXW39_15130 [QWH61428.1]
GH4
  EXW39_26240 (CelF) [QWH63482.1]
GH13
  EXW39_17655 (AmyS) [QWH61880.1]
  EXW39_03195 (TreC) [QWH59234.1]
  EXW39_06015 [QWH59734.1]
  EXW39_20345 (MalL) [QWH62399.1]
  EXW39_02115 [QWH59047.1]
GH18
  EXW39_18140 [QWH61973.1]
  EXW39_18830 [QWH62103.1]
GH18+CBM2
  EXW39_02190 [QWH59061.1]
GH23
  EXW39_28535 [QWH64046.1]
  EXW39_09020 [QWH60304.1]
  EXW39_17280 [QWH61810.1]
GH25
  EXW39_11925 [QWH60847.1]
  EXW39_18525 [QWH62044.1]
GH73
  EXW39_04505 [QWH59464.1]
GH113
  EXW39_16230 [QWH61626.1]
GH126
  EXW39_26315 [QWH63497.1]
GH170
  EXW39_04095 [QWH59385.1]
  EXW39_04235 [QWH59413.1]
  EXW39_04065 [QWH59379.1]
GHnc
  EXW39_10295 [QWH60548.1]
GT1
  EXW39_13720 [QWH61171.1]
  EXW39_10825 [QWH60650.1]
  EXW39_14200 [QWH61258.1]
GT2
  EXW39_06300 [QWH59788.1]
  EXW39_26585 [QWH63548.1]
  EXW39_18700 [QWH62079.1]
  EXW39_27375 [QWH63698.1]
  EXW39_06320 [QWH59792.1]
  EXW39_27385 [QWH63700.1]
  EXW39_26575 [QWH63546.1]
  EXW39_26390 [QWH63512.1]
  EXW39_27400 [QWH63703.1]
  EXW39_04430 [QWH59449.1]
  EXW39_04435 [QWH59450.1]
GT2+GT2
  EXW39_02490 [QWH59118.1]
  EXW39_02475 [QWH59115.1]
GT4
  EXW39_26540 [QWH63539.1]
  EXW39_18690 [QWH62077.1]
  EXW39_18710 [QWH62081.1]
  EXW39_08045 (BshA) [QWH60125.1]
  EXW39_18685 [QWH62076.1]
  EXW39_27500 (fragment) [QWH63722.1]
  EXW39_27345 [QWH63692.1]
  EXW39_24080 [QWH63106.1]
  EXW39_26535 [QWH63538.1]
  EXW39_18705 [QWH62080.1]
GT5
  EXW39_24615 (GlgA) [QWH63207.1]
GT26
  EXW39_27340 [QWH63691.1]
GT28
  EXW39_18965 [QWH62130.1]
  EXW39_19805 (MurG) [QWH62294.1]
  EXW39_02510 [QWH59122.1]
  EXW39_21665 [QWH62644.1]
GT35
  EXW39_24610 (GlgP) [QWH63206.1]
GT51
  EXW39_05585 [QWH59660.1]
  EXW39_27115 [QWH63647.1]
  EXW39_02755 [QWH59152.1]
  EXW39_08110 [QWH60137.1]
  EXW39_11975 [QWH60857.1]
  EXW39_07630 [QWH60044.1]
GT119
  EXW39_19810 (SpovE) [QWH62295.1]
  EXW39_19995 [QWH62332.1]
  EXW39_21130 [QWH62547.1]
  EXW39_06295 [QWH59787.1]
  EXW39_05445 [QWH59632.1]
GT122
  EXW39_18695 [QWH62078.1]
CE4
  EXW39_15825 [QWH61550.1]
  EXW39_10255 [QWH60540.1]
  EXW39_09595 [QWH60414.1]
  EXW39_10320 [QWH60553.1]
  EXW39_00875 (PdaB) [QWH58855.1]
  EXW39_14855 [QWH61378.1]
  EXW39_26215 [QWH63477.1]
  EXW39_19265 [QWH62188.1]
  EXW39_02385 (PdaA) [QWH59097.1]
  EXW39_18200 (PdaB) [QWH61985.1]
CE9
  EXW39_20565 (NagA) [QWH63861.1]
CE14
  EXW39_08040 (Bshb1) [QWH60124.1]
AA10
  EXW39_14325 [QWH61281.1]
AA10+CBM5
  EXW39_12055 [QWH60872.1]
  EXW39_14190 [QWH61256.1]
  EXW39_12945 [QWH61026.1]
CBM5
  EXW39_12875 [QWH61013.1]
CBM13
  EXW39_30370 [QWH64335.1]
  EXW39_28640 [QWH64064.1]
CBM32+CBM32
  EXW39_28855 [QWH64098.1]
CBM34+GH13
  EXW39_20340 [QWH62398.1]
CBM41+CBM48+GH13
  EXW39_13280 (PulA) [QWH61090.1]
CBM48+GH13
  EXW39_24630 (GlgB) [QWH63210.1]
CBM50
  EXW39_22655 (SpoviD) [QWH62837.1]
  EXW39_07790 [QWH60076.1]
  EXW39_22490 (ExsA) [QWH62804.1]
  EXW39_07750 [QWH60068.1]
CBM50+CBM50
  EXW39_19050 [QWH62145.1]
CBM68+CBM48+GH13
  EXW39_23790 (PulA) (fragment) [QWH63877.1]
CBMnc
  EXW39_29750 [QWH64231.1]